Organism: Arabidopsis thaliana
Category: Metabolic

Reactions among these elements:
1. L-Tyrosine + Oxoglutaric acid <=> 4-Hydroxyphenylpyruvic acid + L-Glutamic acid; catalyst: Tyrosine aminotransferase, tyrosine aminotransferase, L-Tyrosine aminotransferase (AT5G36160)

Proteins:
4-hydroxyphenylpyruvate dioxygenase (PDS1, P93836); homogentisate solanesyltransferase (HST, Q1ACB3); 2-methyl-6-phytyl-1,4-hydroquinone methyltransferase (APG1, Q9LY74); Tyrosine aminotransferase (AT5G36160, Q9LVY1)

Genes in the diagram:
HPT1, VTE1

Compounds and other labels in the diagram:
4-Hydroxyphenylpyruvic acid; Carbon dioxide; Homogentisic acid; L-Glutamic acid; L-Tyrosine; Magnesium; Oxoglutaric acid; Pyridoxal 5'-phosphate; S-Adenosylhomocysteine; S-Adenosylmethionine; α-Tocopherol; γ-Tocotrienol

Pathway: Ubiquinone and other terpenoid-quinone biosynthesis rep test (PW126505)